EMBL GEMs Acetohalobium arabaticum DSM 5501: Purine and Pyrimidine Biosynthesis
Organism: Acetohalobium arabaticum DSM 5501
23 reactions and 23 genes.
The model file names no subsystems; reactions are grouped by the subsystem or pathway that their identifiers have in BiGG, VMH, KEGG or MetaCyc, so a group may be only a fragment of its pathway.

reaction | equation | compartment | EC | gene rule | PMID
Adenylosuccinate synthase | L-Aspartate + GTP + IMP -> N6-(1,2-Dicarboxyethyl)-AMP + GDP + 2 H+ + Phosphate | cytosol | 6.3.4.4 | WP_013279245.1 | -
Adenylsuccinate lyase | N6-(1,2-Dicarboxyethyl)-AMP <-> AMP + Fumarate | cytosol | 4.3.2.2 | WP_013279240.1 or WP_013279246.1 | -
Adenylosuccinate lyase | (S)-2-[5-Amino-1-(5-phospho-D-ribosyl)imidazole-4-carboxamido]succinate <-> 5-Amino-1-(5-Phospho-D-ribosyl)imidazole-4-carboxamide + Fumarate | cytosol | 4.3.2.2 | WP_013279240.1 or WP_013279246.1 | -
Phosphoribosylaminoimidazolecarboxamide formyltransferase | 10-Formyltetrahydrofolate + 5-Amino-1-(5-Phospho-D-ribosyl)imidazole-4-carboxamide <-> 5-Formamido-1-(5-phospho-D-ribosyl)imidazole-4-carboxamide + 5,6,7,8-Tetrahydrofolate | cytosol | 2.1.2.3 | WP_013279232.1 | -
IMP cyclohydrolase | H2O + IMP <-> 5-Formamido-1-(5-phospho-D-ribosyl)imidazole-4-carboxamide | cytosol | 3.5.4.10 | WP_013279232.1 | -
Phosphoribosylglycinamide formyltransferase | 10-Formyltetrahydrofolate + N1-(5-Phospho-D-ribosyl)glycinamide <-> N2-Formyl-N1-(5-phospho-D-ribosyl)glycinamide + H+ + 5,6,7,8-Tetrahydrofolate | cytosol | 2.1.2.2 | WP_013279233.1 | -
Phosphoribosylformylglycinamidine synthase | ATP + N2-Formyl-N1-(5-phospho-D-ribosyl)glycinamide + L-Glutamine + H2O -> ADP + 2-(Formamido)-N1-(5-phospho-D-ribosyl)acetamidine + L-Glutamate + H+ + Phosphate | cytosol | 6.3.5.3 | WP_013279237.1 | -
Phosphoribosylaminoimidazole synthase | ATP + 2-(Formamido)-N1-(5-phospho-D-ribosyl)acetamidine -> ADP + 5-amino-1-(5-phospho-D-ribosyl)imidazole + 2 H+ + Phosphate | cytosol | 6.3.3.1 | WP_041667400.1 | -
Phosphoribosylaminoimidazole carboxylase | 5-amino-1-(5-phospho-D-ribosyl)imidazole + ATP + Bicarbonate -> 5-phosphoribosyl-5-carboxyaminoimidazole + ADP + H+ + Phosphate | cytosol | 6.3.4.18 | WP_013277261.1 | -
Phosphoribosylaminoimidazole carboxylase (mutase rxn) | 5-amino-1-(5-phospho-D-ribosyl)imidazole-4-carboxylate <-> 5-phosphoribosyl-5-carboxyaminoimidazole | cytosol | 5.4.99.18 | WP_013277261.1 | -
Aspartate carbamoyltransferase | L-Aspartate + Carbamoyl phosphate -> N-Carbamoyl-L-aspartate + H+ + Phosphate | cytosol | 2.1.3.2 | WP_013277875.1 | -
Dihydroorotase | (S)-Dihydroorotate + H2O <-> N-Carbamoyl-L-aspartate + H+ | cytosol | 3.5.2.3 | WP_013277876.1 | -
CTP synthase (glutamine) | ATP + L-Glutamine + H2O + UTP -> ADP + CTP + L-Glutamate + 2 H+ + Phosphate | cytosol | 6.3.4.2 | WP_013279169.1 | -
Dihydroorotic acid (menaquinone-8) | (S)-Dihydroorotate + Menaquinone 8 -> Menaquinol 8 + Orotate | cytosol | - | WP_013277880.1 and WP_013277881.1 | -
Orotate phosphoribosyltransferase | Orotidine 5'-phosphate + Diphosphate <-> Orotate + 5-Phospho-alpha-D-ribose 1-diphosphate | cytosol | 2.4.2.10 | WP_013277882.1 | -
Glutamine phosphoribosyldiphosphate amidotransferase | L-Glutamine + H2O + 5-Phospho-alpha-D-ribose 1-diphosphate -> L-Glutamate + Diphosphate + 5-Phospho-beta-D-ribosylamine | cytosol | 2.4.2.14 | WP_013279235.1 | -
Phosphoribosylglycinamide synthase | ATP + Glycine + 5-Phospho-beta-D-ribosylamine <-> ADP + N1-(5-Phospho-D-ribosyl)glycinamide + H+ + Phosphate | cytosol | 6.3.4.13 | WP_013279244.1 | -
Dihydoorotic acid dehydrogenase  irreversible | (S)-Dihydroorotate + O2 -> Hydrogen peroxide + Orotate | cytosol | 1.3.99.11 | WP_013277880.1 and WP_013277881.1 | -
IMP dehydrogenase | H2O + IMP + NAD+ -> H+ + NADH + Xanthosine 5'-phosphate | cytosol | 1.1.1.205 | WP_013277040.1 or WP_013277520.1 or WP_013278450.1 | -
GMP synthase | ATP + L-Glutamine + H2O + Xanthosine 5'-phosphate -> AMP + L-Glutamate + GMP + 2 H+ + Diphosphate | cytosol | 6.3.5.2 | WP_013279010.1 | -
Guanylate kinase  GMPdATP | DATP + GMP <-> DADP + GDP | cytosol | 2.7.4.8 | WP_013278406.1 | -
Orotidine-5'-phosphate decarboxylase | H+ + Orotidine 5'-phosphate -> CO2 + UMP | cytosol | 4.1.1.23 | WP_013277877.1 | -
Phosphoribosylaminoimidazolesuccinocarboxamide synthase | 5-amino-1-(5-phospho-D-ribosyl)imidazole-4-carboxylate + L-Aspartate + ATP -> (S)-2-[5-Amino-1-(5-phospho-D-ribosyl)imidazole-4-carboxamido]succinate + ADP + H+ + Phosphate | cytosol | 6.3.2.6 | WP_013279239.1 | -

Genes: WP_013279240.1, WP_013279246.1, WP_013279245.1, WP_013279232.1, WP_013277261.1, WP_013277875.1, WP_013279169.1, WP_013277880.1, WP_013277881.1, WP_013277876.1, WP_013279233.1, WP_013278406.1, WP_013279235.1, WP_013279010.1, WP_013277040.1, WP_013277520.1, WP_013278450.1, WP_013277877.1, WP_013277882.1, WP_013279244.1, WP_041667400.1, WP_013279239.1, WP_013279237.1